Protein modification > phosphorylation > CAMK protein kinase superfamily > SNF1-related SnRK1 kinase complex > catalytic subunit alpha
Punica granatum, MapMan bin assignment (PLAZA 5.0)

Identifier: 18.4.5.1.1
Parent bin: Protein modification > phosphorylation > CAMK protein kinase superfamily > SNF1-related SnRK1 kinase complex

Genes assigned to this bin (3):
- PGR083G1119
- PGR083G1214
- PGR083G2414
